DTTP biosynthesis in Photorhabdus australis subsp. thailandensis

Class: Pyrimidine metabolism. Proteins placed by automatic annotation (unreviewed entries).

Member: thymidylate synthase (EC 2.1.1.45). Genes: thyA (Ppb6_03876, A0A1C0TYQ0)
  dUMP + (6R)-5,10-methylene-5,6,7,8-tetrahydrofolate = 7,8-dihydrofolate + dTMP [RHEA:12104]
